EMBL GEMs Bifidobacterium psychraerophilum LMG 21775: Tyrosine metabolism
Organism: Bifidobacterium psychraerophilum LMG 21775
4 reactions and 2 genes.
The model file names no subsystems; reactions are grouped by the subsystem or pathway that their identifiers have in BiGG, VMH, KEGG or MetaCyc, so a group may be only a fragment of its pathway.

1. 4 carboxy 2 hydroxymuconate 6 semialdehyde dehydrogenase, EC 1.2.1.60
   H2O + NAD+ + 2-Hydroxy-5-carboxymethylmuconate-Semialdehyde -> 2 H+ + NADH + 5-Carboxymethyl-2-hydroxymuconate  (cytosol)

2. 5 carboxymethyl 2 hydroxymuconate delta isomerase, EC 5.3.3.10
   5-Carboxymethyl-2-hydroxymuconate -> 5-Carboxy-2-oxohept-3-enedioate  (cytosol)

3. 2-hydroxyhepta-2,4-diene-1,7-dioate isomerase
   2-Hydroxyhepta-2-4-dienedioate <-> 2-Oxohept-3-ene-1,7-dioate  (cytosol)
   Genes: WP_033494922.1

4. 2-oxo-hept-3-ene-1,7-dioate hydratase, EC 4.2.1.-
   H2O + 2-Oxohept-3-ene-1,7-dioate -> 2,4-Dihydroxyhept-2-enedioate  (cytosol)
   Genes: WP_081884119.1

Genes: WP_033494922.1, WP_081884119.1